Methylglyoxal degradation in Thiothrix nivea DSM 5205

Class: Secondary metabolite metabolism. Proteins placed by automatic annotation (unreviewed entries).

Sub-pathway: (R)-lactate from methylglyoxal
Step 1 of 2: lactoylglutathione lyase (EC 4.4.1.5). Genes: Thini_1841 (A0A656HE08)
  (R)-S-lactoylglutathione = methylglyoxal + glutathione [RHEA:19069]
Step 2 of 2: hydroxyacylglutathione hydrolase (EC 3.1.2.6). Genes: gloB (Thini_3121, A0A656HHY1)
  an S-(2-hydroxyacyl)glutathione + H2O = a 2-hydroxy carboxylate + glutathione + H(+) [RHEA:21864]
